Regulon: LOC105060963 targets
Species: Elaeis guineensis
Database: PlantRegMap
Product: homeobox-leucine zipper protein HOX12
Method: promoter scan with the factor's binding motif, no further support

Genes with the motif in their promoter (499):
LOC105032008, LOC105032037, LOC105032040, LOC105032062, LOC105032092, LOC105032172, LOC105032192, LOC105032390, LOC105032394, LOC105032395, LOC105032462, LOC105032537, LOC105032583, LOC105032597, LOC105032664, LOC105032744, LOC105032864, LOC105032871, LOC105032961, LOC105033152, LOC105033236, LOC105033240, LOC105033323, LOC105033327, LOC105033329,
LOC105033363, LOC105033447, LOC105033517, LOC105033563, LOC105033578, LOC105033645, LOC105033654, LOC105033687, LOC105033774, LOC105033833, LOC105033846, LOC105033892, LOC105033976, LOC105034139, LOC105034179, LOC105034198, LOC105034337, LOC105034360, LOC105034528, LOC105034553, LOC105034649, LOC105034691, LOC105034729, LOC105034732, LOC105034869,
LOC105034890, LOC105034939, LOC105034942, LOC105034987, LOC105034998, LOC105035008, LOC105035028, LOC105035074, LOC105035082, LOC105035353, LOC105035430, LOC105035517, LOC105035523, LOC105035718, LOC105035721, LOC105035733, LOC105035825, LOC105035914, LOC105035975, LOC105036078, LOC105036105, LOC105036288, LOC105036336, LOC105036359, LOC105036414,
LOC105036429, LOC105036505, LOC105036562, LOC105036576, LOC105036608, LOC105036621, LOC105036623, LOC105036813, LOC105036926, LOC105036967, LOC105037014, LOC105037025, LOC105037050, LOC105037186, LOC105037230, LOC105037336, LOC105037363, LOC105037387, LOC105037430, LOC105037509, LOC105037515, LOC105037572, LOC105037742, LOC105037779, LOC105037803,
LOC105037812, LOC105037957, LOC105037962, LOC105037982, LOC105038051, LOC105038054, LOC105038343, LOC105038360, LOC105038417, LOC105038499, LOC105038544, LOC105038677, LOC105038690, LOC105038755, LOC105038801, LOC105039007, LOC105039012, LOC105039059, LOC105039060, LOC105039062, LOC105039231, LOC105039252, LOC105039364, LOC105039375, LOC105039443,
LOC105039512, LOC105039542, LOC105039586, LOC105039591, LOC105039612, LOC105039615, LOC105039712, LOC105039781, LOC105039803, LOC105039824, LOC105039834, LOC105039850, LOC105039870, LOC105039898, LOC105039911, LOC105040036, LOC105040038, LOC105040040, LOC105040182, LOC105040208, LOC105040253, LOC105040291, LOC105040486, LOC105040539, LOC105040646,
LOC105040663, LOC105040681, LOC105040743, LOC105040767, LOC105040785, LOC105040803, LOC105040807, LOC105040896, LOC105040933, LOC105040936, LOC105040958, LOC105041095, LOC105041107, LOC105041139, LOC105041142, LOC105041193, LOC105041195, LOC105041231, LOC105041242, LOC105041294, LOC105041321, LOC105041340, LOC105041380, LOC105041387, LOC105041397,
LOC105041427, LOC105041435, LOC105041672, LOC105041693, LOC105041780, LOC105041854, LOC105041946, LOC105041958, LOC105042051, LOC105042149, LOC105042234, LOC105042301, LOC105042345, LOC105042403, LOC105042478, LOC105042486, LOC105042502, LOC105042560, LOC105042594, LOC105042701, LOC105042735, LOC105042814, LOC105042877, LOC105042897, LOC105042903,
LOC105042938, LOC105042971, LOC105043005, LOC105043171, LOC105043293, LOC105043440, LOC105043507, LOC105043512, LOC105043625, LOC105043811, LOC105043833, LOC105043857, LOC105043921, LOC105043928, LOC105043994, LOC105044157, LOC105044537, LOC105044553, LOC105044675, LOC105044685, LOC105044753, LOC105044766, LOC105044835, LOC105044913, LOC105045086,
LOC105045145, LOC105045384, LOC105045510, LOC105045529, LOC105045731, LOC105045836, LOC105045847, LOC105045883, LOC105045943, LOC105046095, LOC105046115, LOC105046194, LOC105046217, LOC105046290, LOC105046476, LOC105046500, LOC105046507, LOC105046632, LOC105046672, LOC105046696, LOC105046703, LOC105046781, LOC105046977, LOC105047005, LOC105047031,
LOC105047054, LOC105047100, LOC105047136, LOC105047183, LOC105047264, LOC105047293, LOC105047335, LOC105047707, LOC105047709, LOC105047727, LOC105047759, LOC105047770, LOC105047782, LOC105047798, LOC105047800, LOC105047832, LOC105047853, LOC105047955, LOC105047980, LOC105048170, LOC105048196, LOC105048236, LOC105048237, LOC105048329, LOC105048345,
LOC105048363, LOC105048469, LOC105048616, LOC105048623, LOC105048633, LOC105048719, LOC105048750, LOC105048783, LOC105048794, LOC105048938, LOC105048966, LOC105048982, LOC105049005, LOC105049183, LOC105049226, LOC105049239, LOC105049281, LOC105049304, LOC105049339, LOC105049389, LOC105049402, LOC105049500, LOC105049504, LOC105049644, LOC105049751,
LOC105049872, LOC105049901, LOC105049963, LOC105050062, LOC105050129, LOC105050200, LOC105050307, LOC105050446, LOC105050577, LOC105050587, LOC105050618, LOC105050693, LOC105050699, LOC105050760, LOC105050781, LOC105050872, LOC105050931, LOC105051049, LOC105051143, LOC105051233, LOC105051345, LOC105051384, LOC105051431, LOC105051520, LOC105051528,
LOC105051530, LOC105051627, LOC105051699, LOC105051703, LOC105051805, LOC105051923, LOC105051931, LOC105052015, LOC105052072, LOC105052077, LOC105052085, LOC105052116, LOC105052166, LOC105052193, LOC105052209, LOC105052387, LOC105052389, LOC105052391, LOC105052423, LOC105052528, LOC105052617, LOC105052915, LOC105052931, LOC105052962, LOC105052977,
LOC105053014, LOC105053044, LOC105053284, LOC105053377, LOC105053426, LOC105053537, LOC105053602, LOC105053651, LOC105053660, LOC105053718, LOC105053785, LOC105053789, LOC105053857, LOC105053870, LOC105054025, LOC105054219, LOC105054225, LOC105054237, LOC105054266, LOC105054267, LOC105054271, LOC105054309, LOC105054314, LOC105054444, LOC105054456,
LOC105054480, LOC105054488, LOC105054504, LOC105054526, LOC105054607, LOC105054609, LOC105054694, LOC105054697, LOC105054760, LOC105054761, LOC105054926, LOC105054972, LOC105054983, LOC105055012, LOC105055016, LOC105055059, LOC105055080, LOC105055172, LOC105055230, LOC105055250, LOC105055355, LOC105055463, LOC105055494, LOC105055499, LOC105055661,
LOC105055699, LOC105055875, LOC105055907, LOC105055999, LOC105056008, LOC105056009, LOC105056298, LOC105056307, LOC105056367, LOC105056398, LOC105056449, LOC105056638, LOC105056700, LOC105056724, LOC105056773, LOC105056788, LOC105056796, LOC105056904, LOC105056937, LOC105056942, LOC105057152, LOC105057322, LOC105057334, LOC105057341, LOC105057382,
LOC105057454, LOC105057472, LOC105057578, LOC105057638, LOC105057809, LOC105058016, LOC105058039, LOC105058051, LOC105058076, LOC105058126, LOC105058217, LOC105058256, LOC105058359, LOC105058370, LOC105058374, LOC105058451, LOC105058452, LOC105058505, LOC105058727, LOC105058739, LOC105058749, LOC105058905, LOC105059131, LOC105059163, LOC105059170,
LOC105059183, LOC105059355, LOC105059420, LOC105059569, LOC105059575, LOC105059588, LOC105059593, LOC105059760, LOC105059768, LOC105059779, LOC105059965, LOC105060065, LOC105060090, LOC105060176, LOC105060201, LOC105060245, LOC105060266, LOC105060401, LOC105060447, LOC105060451, LOC105060488, LOC105060521, LOC105060747, LOC105060771, LOC105060932,
LOC105060951, LOC105060979, LOC105061011, LOC105061045, LOC105061117, LOC105061170, LOC105061174, LOC105061176, LOC105061255, LOC105061286, LOC105061448, LOC105061456, LOC105061549, ndhG, TRNAE-CUC, TRNAG-CCC, TRNAG-GCC, TRNAG-UCC, TRNAL-UAA, TRNAM-CAU, TRNAP-UGG, TRNAT-AGU, TRNAT-UGU, TRNAY-GUA
